Organism: Mus musculus (translated from human by orthology)
Evidence: text mining, prediction, high-throughput screens or automatic expansion of pathway diagrams; not curated as such by hand

Text-mined or predicted regulation:
- Transcription factors without a cited paper, each regulates transcription of [this gene product]: Bcl6, Spib, Zfp217 [ReMap, DoRothEA confidence D]; Cebpa, Ctcf, E2f1, Egr1, Esr1, Ets1, Fos, Foxa1, Gata2, Gata3, Hnf4a, Mitf, Prdm14, Runx1, Sox2, Tal1, Tfap2c [PAZAR, DoRothEA confidence D]; Spi1 [ARACNe-GTEx, PAZAR, ReMap, DoRothEA confidence B]; Stat1 [PAZAR, ReMap, DoRothEA confidence B]; Stat5b [HOCOMOCO, ReMap, DoRothEA confidence C]

Target: Cd180
Identifier: Q62192
Protein name: CD180 antigen